Organism: Solanum lycopersicum
Source: MapMan bin assignment (PLAZA 5.0)

Genes assigned to this bin (1):
- Solyc09g090860.4

MapMan bin: Vesicle trafficking > post-Golgi trafficking > target membrane fusion > membrane fusion complexes > Qb-type SNARE components > Sec20-group component
Identifier: 22.3.5.1.2.5
Parent bin: Vesicle trafficking > post-Golgi trafficking > target membrane fusion > membrane fusion complexes > Qb-type SNARE components
